Glycogen metabolism in Scleropages formosus

Class: Glycan biosynthesis. Proteins placed by automatic annotation (unreviewed entries).

Other members. Genes: phka2 (A0A8C9QUX3), phka1a (A0A8C9RHT6), phkb (A0A8C9RRR6), LOC108934429 (A0A8C9RZQ5)
